EMBL GEMs Chloroflexus aurantiacus J 10 fl: Reactions with no subsystem
Organism: Chloroflexus aurantiacus J 10 fl
21 reactions and 19 genes.

1. Alcohol dehydrogenase (propanol), EC 1.1.1.202
   NAD+ + 1-Propanol ⇌ H+ + NADH + Propanal  (cytosol)
   Genes: YP_001635269.1 or YP_001636259.1

2. Oxygen Independent coproporphyrinogen-III oxidase
   2 S-Adenosyl-L-methionine + Coproporphyrinogen III + 2 NADPH + 2 Ferredoxin (oxidized form 4:2) → 2 CO2 + 2 5'-Deoxyadenosine + 2 H+ + 2 L-Methionine + 2 NADP+ + Protoporphyrinogen IX + 2 Ferredoxin (reduced form 4:2)  (cytosol)
   Genes: YP_001633851.1

3. Biomass reaction
   0.000215957 10-Formyltetrahydrofolate + 0.497466 L-Alanine + 0.000215957 S-Adenosyl-L-methionine + 0.286451 L-Arginine + 0.233442 L-Asparagine + 0.233442 L-Aspartate + 52.4155 ATP + 0.00504062 Calcium + 0.00504062 Chloride + 0.000557809 CoA + 9.68419e-05 Co2+ + 0.129292 CTP + 0.000686609 Cu2+ + 0.0886878 L-Cysteine + 0.0253397 DATP + 0.0261638 DCTP + 0.0261638 DGTP + 0.0253397 DTTP + 0.000215957 FAD + 0.00650293 Fe2+ + 0.00756142 Fe3+ + 0.254849 L-Glutamine + 0.254849 L-Glutamate + 0.59329 Glycine + 0.208303 GTP + 47.0666 H2O + 0.0917461 L-Histidine + 0.281354 L-Isoleucine + 0.189029 Potassium + 0.436303 L-Leucine + 0.332324 L-Lysine + 0.148832 L-Methionine + 0.00840103 Magnesium + 0.000215957 5,10-Methylenetetrahydrofolate + 0.000669178 Mn2+ + 9.68419e-05 Menaquinol 8 + 0.00177318 NAD+ + 0.000432883 NADP+ + 0.179414 L-Phenylalanine + 0.214074 L-Proline + 0.000215957 Pyridoxal 5'-phosphate + 0.000215957 Riboflavin + 0.208977 L-Serine + 0.004201 Sulfate + 0.000215957 5,6,7,8-Tetrahydrofolate + 0.000215957 Thiamine diphosphate + 0.245675 L-Threonine + 0.0550478 L-Tryptophan + 0.133541 L-Tyrosine + 0.0968419 Undecaprenyl-diphospho-N-acetylmuramoyl-(N-acetylglucosamine)-L-ala-D-glu-meso-2,6-diaminopimeloyl-D-ala-D-ala + 0.139553 UTP + 0.409798 L-Valine + 0.000330231 Zinc → 52.2462 ADP + 52.2462 H+ + 52.242 Phosphate + 0.749462 Diphosphate  (cytosol)

4. CYSS2, EC 2.5.1.47
   O-Acetyl-L-serine + Thiosulfate → Acetate + S-Sulfo-L-cysteine  (cytosol)
   Genes: YP_001637062.1

5. SCYSSL
   2 Reduced glutathione + S-Sulfo-L-cysteine ⇌ L-Cysteine + Oxidized glutathione + H+ + Sulfite  (cytosol)

6. Cysteine lyase (nadph)
   L-Cysteine + H+ + NADPH → L-Alanine + Hydrogen sulfide + NADP+  (cytosol)
   Genes: YP_001635266.1

7. O succinylhomoserine lyase  L cysteine
   L-Cysteine + O-Succinyl-L-homoserine → H+ + Succinate + L Cystathionine  (cytosol)

8. Cystathionine g lyase
   H2O + L Cystathionine → 2-Oxobutanoate + L-Cysteine + Ammonium  (cytosol)
   Genes: YP_001636850.1

9. 3 hydroxyacyl CoA dehydratase  3 hydroxydodecanoyl CoA
   (S)-3-Hydroxydodecanoyl-CoA ⇌ H2O + Trans Dodec 2 enoyl CoA  (cytosol)
   Genes: YP_001637204.1

10. Glutathione peroxidase
   Oxidized glutathione + 2 H2O ⇌ 2 Reduced glutathione + Hydrogen peroxide  (extracellular space)
   Genes: YP_001637255.1

11. 3 hydroxyacyl CoA dehydrogenase  acetoacetyl CoA
   Acetoacetyl-CoA + H+ + NADH ⇌ NAD+ + S 3 Hydroxybutyryl CoA  (cytosol)
   Genes: YP_001636801.1

12. 3 hydroxyacyl CoA dehydratase  3 hydroxybutanoyl CoA
   S 3 Hydroxybutyryl CoA ⇌ Crotonoyl-CoA + H2O  (cytosol)
   Genes: YP_001637204.1

13. Hydroxymethylglutaryl CoA synthase (ir), EC 2.3.3.10
   Acetoacetyl-CoA + Acetyl-CoA + H2O → CoA + H+ + Hydroxymethylglutaryl CoA  (cytosol)
   Genes: YP_001633877.1

14. Hydroxymethylglutaryl CoA reductase (ir), EC 1.1.1.34
   2 H+ + 2 NADPH + Hydroxymethylglutaryl CoA → CoA + 2 NADP+ + R Mevalonate  (cytosol)
   Genes: YP_001633878.1

15. IMP cyclohydrolase, EC 3.5.4.10
   5-Formamido-1-(5-phospho-D-ribosyl)imidazole-4-carboxamide → H2O + IMP  (cytosol)
   Genes: YP_001635659.1

16. Acetohydroxy acid isomeroreductase, EC 1.1.1.86
   (S)-2-Acetolactate + H+ + NADPH → (R)-2,3-Dihydroxy-3-methylbutanoate + NADP+  (cytosol)
   Genes: YP_001633808.1

17. OP4ENH3, EC 4.2.1.80
   H2O + 2-Oxopent-4-enoate → 4-Hydroxy-2-oxopentanoate  (cytosol)
   Genes: YP_001634974.1

18. HOPNTAL3, EC 4.1.3.39
   4-Hydroxy-2-oxopentanoate → Acetaldehyde + Pyruvate  (cytosol)
   Genes: YP_001634968.1

19. Acetaldehyde:ferredoxin oxidoreductase
   Acetaldehyde + H2O + Ferredoxin (oxidized form 4:2) → Acetate + 3 H+ + Ferredoxin (reduced form 4:2)  (cytosol)
   Genes: YP_001635141.1

20. Phosphoglycerate kinase
   3-Phospho-D-glyceroyl phosphate + ADP ⇌ 3-Phospho-D-glycerate + ATP  (cytosol)
   Genes: YP_001636411.1

21. Phosphoglycerate mutase, EC 5.4.2.12
   3-Phospho-D-glycerate ⇌ D-Glycerate 2-phosphate  (cytosol)
   Genes: YP_001633993.1 or YP_001634761.1

Genes: YP_001635269.1, YP_001636259.1, YP_001635141.1, YP_001633851.1, YP_001635266.1, YP_001637062.1, YP_001636850.1, YP_001637204.1, YP_001637255.1, YP_001636801.1, YP_001633878.1, YP_001633877.1, YP_001634968.1, YP_001635659.1, YP_001633808.1, YP_001634974.1, YP_001636411.1, YP_001633993.1, YP_001634761.1